Pathway: Vancomycin resistance - Methylobacterium fujisawaense
KEGG pathway mfuj01502
Organism: Methylobacterium fujisawaense (Prokaryotes > Bacteria > Alphaproteobacteria > Methylobacterium)
The steps and any description are KEGG's general ones. This genome's genes are matched to them by orthology.
Only part of this genome's gene assignments is listed here.
Class: Human Diseases > Drug resistance: antimicrobial

Genes:
mraY (ABC766_28010): phospho-N-acetylmuramoyl-pentapeptide-transferase [K01000; EC 2.7.8.13]
alr (ABC766_14645): alanine racemase [K01775; EC 5.1.1.1]
alr (ABC766_19890): alanine racemase [K01775; EC 5.1.1.1]
murG (ABC766_28030): UDP-N-acetylglucosamine--N-acetylmuramyl-(pentapeptide) pyrophosphoryl-undecaprenol N-acetylglucosamine transferase [K02563; EC 2.4.1.227]
